Organism: Homo sapiens

Predicted complexes listed under this subunit:
- [this subunit], RNF214 [hu.MAP3]
- [this subunit], SPANXN2 [hu.MAP3]
- [this subunit], SPANXN2, RNF214 [hu.MAP3]
- ZNF185, [this subunit], RNF214, ARHGEF4, DHDH [hu.MAP3]

Subunit: TTC3